# Glycerolipid metabolism - Halococcoides cellulosivorans
KEGG pathway harc00561
Organism: Halococcoides cellulosivorans (Prokaryotes > Archaea > Methanobacteriota > Halococcoides)
Derived from the reference map by orthology, which does not show that the pathway is active here.
Class: Metabolism > Lipid metabolism

Reactions:
  1,2-Diacyl-3-alpha-D-glucosyl-sn-glycerol => alpha-Kojibiosyldiacylglycerol. UDP-glucose + 1,2-Diacyl-3-alpha-D-glucosyl-sn-glycerol <=> UDP + alpha-Kojibiosyldiacylglycerol (R05164, EC 2.4.1.208). Catalysed by 1,2-diacylglycerol-3-alpha-glucose alpha-1,2-glucosyltransferase: HARCEL1_01695, HARCEL1_10655.
  D-Glyceraldehyde <=> D-Glycerate. D-Glyceraldehyde + NAD+ + H2O <=> D-Glycerate + NADH + H+ (R01752, EC 1.2.1.3). Catalysed by aldehyde dehydrogenase (NAD+): HARCEL1_01255.
  D-Glycerate => 2-Phospho-D-glycerate. D-Glycerate + ATP <=> 2-Phospho-D-glycerate + ADP (R08572, EC 2.7.1.165). Catalysed by glycerate 2-kinase: HARCEL1_09605.
